Protoporphyrin-IX biosynthesis in Phaeomoniella chlamydospora

Class: Porphyrin-containing compound metabolism. Proteins placed by automatic annotation (unreviewed entries).

Sub-pathway: 5-aminolevulinate from glycine
Step 1 of 1: 5-aminolevulinate synthase (EC 2.3.1.37). Genes: UCRPC4_g03874 (A0A0G2EF41)
  succinyl-CoA + glycine + H(+) = 5-aminolevulinate + CO2 + CoA [RHEA:12921]

Sub-pathway: coproporphyrinogen-III from 5-aminolevulinate
Step 1 of 4: porphobilinogen synthase (EC 4.2.1.24). Genes: UCRPC4_g01314 (A0A0G2EXW7)
  2 5-aminolevulinate = porphobilinogen + 2 H2O + H(+) [RHEA:24064]
Step 4 of 4: uroporphyrinogen decarboxylase (EC 4.1.1.37). Genes: UCRPC4_g06005 (A0A0G2DZW7)
  uroporphyrinogen III + 4 H(+) = coproporphyrinogen III + 4 CO2 [RHEA:19865]
  uroporphyrinogen I + 4 H(+) = coproporphyrinogen I + 4 CO2 [RHEA:31239]

Sub-pathway: protoporphyrin-IX from protoporphyrinogen-IX
Step 1 of 1: protoporphyrinogen oxidase (EC 1.3.3.4). Genes: UCRPC4_g01839 (A0A0G2ET90)
  protoporphyrinogen IX + 3 O2 = protoporphyrin IX + 3 H2O2 [RHEA:25576]

Not placed at a step:
Other members. Genes: UCRPC4_g04849 (A0A0G2G4G7), UCRPC4_g00354 (A0A0G2HKL2)
